AGORA2 Veillonella atypica ACS 134 V Col7a: Terpenoid backbone biosynthesis
Organism: Veillonella atypica ACS 134 V Col7a
16 reactions and 14 genes.

1. 1-deoxy-D-xylulose 5-phosphate synthase (DXPS), EC 4.1.3.37
   Glyceraldehyde 3-phosphate + H+ + Pyruvate => CO2 + 1-deoxy-D-xylulose 5-phosphate  (cytosol)
   Genes: 866778.4.307.peg

2. 1-deoxy-D-xylulose reductoisomerase, reversible (DXPRIr), EC 1.1.1.267
   1-deoxy-D-xylulose 5-phosphate + H+ + NADPH <=> 2-C-methyl-D-erythritol 4-phosphate + NADP+  (cytosol)
   Genes: HMPREF9684_RS01060 or WP_005379398.1

3. 2-C-methyl-D-erythritol 4-phosphate cytidylyltransferase (MEPCT), EC 2.7.7.60
   2-C-methyl-D-erythritol 4-phosphate + CTP + H+ => 4-(cytidine 5-diphospho)-2-C-methyl-D-erythritol + Diphosphate  (cytosol)
   Genes: HMPREF9684_RS06155 or O3598_RS02345 or HMPREF9684_RS03200 or WP_005380988.1

4. 4-(cytidine 5-diphospho)-2-C-methyl-D-erythritol kinase (CDPMEK), EC 2.7.1.148
   4-(cytidine 5-diphospho)-2-C-methyl-D-erythritol + ATP => 2-phospho-4-(cytidine 5-diphospho)-2-C-methyl-D-erythritol + ADP + H+  (cytosol)
   Genes: HMPREF9684_RS08535

5. 2-C-methyl-D-erythritol 2,4-cyclodiphosphate synthase (MECDPS), EC 4.6.1.12
   2-phospho-4-(cytidine 5-diphospho)-2-C-methyl-D-erythritol => 2-C-methyl-D-erythritol 2,4-cyclodiphosphate + CMP  (cytosol)
   Genes: HMPREF9684_RS03200

6. 2C-methyl-D-erythritol 2,4 cyclodiphosphate dehydratase (MECDPDH2), EC 1.17.7.1
   2-C-methyl-D-erythritol 2,4-cyclodiphosphate + NADH => 1-hydroxy-2-methyl-2-(E)-butenyl 4-diphosphate + H2O + NAD+  (cytosol)
   Genes: HMPREF9684_RS01070

7. 1-hydroxy-2-methyl-2-(E)-butenyl 4-diphosphate reductase (dmpp) (DMPPS), EC 1.17.1.2
   1-hydroxy-2-methyl-2-(E)-butenyl 4-diphosphate + H+ + NADH => Dimethylallyl diphosphate + H2O + NAD+  (cytosol)
   Genes: HMPREF9684_RS07780 or WP_005381349.1

8. 4-hydroxy-3-methylbut-2-enyl diphosphate reductase (NADP), reversible (DMPPS2r), EC 1.17.1.2
   1-hydroxy-2-methyl-2-(E)-butenyl 4-diphosphate + H+ + NADPH <=> Dimethylallyl diphosphate + H2O + NADP+  (cytosol)
   Genes: HMPREF9684_RS07780 or WP_005381349.1

9. dimethylallyl-diphosphate:leachianone-G 2-dimethylallyltransferase (LCNGDMAT)
   Dimethylallyl diphosphate + Leachianone G <=> Diphosphate + Sophoraflavanone G  (cytosol)
   Genes: HMPREF9684_RS01110

10. dimethylallyl-diphosphate:naringenin 8-dimethylallyltransferase (NGNDMAT)
   Dimethylallyl diphosphate + Naringenin <=> Flavaprenin + Diphosphate  (cytosol)
   Genes: HMPREF9684_RS04085

11. 1-hydroxy-2-methyl-2-(E)-butenyl 4-diphosphate reductase (ipdp) (IPDPS), EC 1.17.1.2
   1-hydroxy-2-methyl-2-(E)-butenyl 4-diphosphate + H+ + NADH => H2O + Isopentenyl diphosphate + NAD+  (cytosol)
   Genes: WP_005381349.1 or HMPREF9684_RS07780

12. geranylgeranyltranstransferase (GGTT), EC 2.5.1.81
   2-trans,6-trans,10-trans-geranylgeranyl diphosphate(3-) + Isopentenyl diphosphate => all-trans-Pentaprenyl diphosphate + Diphosphate  (cytosol)
   Genes: HMPREF9684_RS05095

13. trans-pentaprenyltranstransferase (PPTT), EC 2.5.1.90
   Isopentenyl diphosphate + all-trans-Pentaprenyl diphosphate => all-trans-Hexaprenyl diphosphate + Diphosphate  (cytosol)
   Genes: HMPREF9684_RS05095

14. trans-hexaprenyltranstransferase (HEXTT), EC 2.5.1.30
   all-trans-Hexaprenyl diphosphate + Isopentenyl diphosphate => all-trans-Heptaprenyl diphosphate + Diphosphate  (cytosol)
   Genes: HMPREF9684_RS05095 and unknown gene

15. all-trans-Heptaprenyltransferase (HETT), EC 2.5.1.90
   all-trans-Heptaprenyl diphosphate + Isopentenyl diphosphate => all-trans-Octaprenyl diphosphate + Diphosphate  (cytosol)

16. isopentenyl-diphosphateNAD(P)+ oxidoreductase (IPDPS2), EC 1.17.1.2
   1-hydroxy-2-methyl-2-(E)-butenyl 4-diphosphate + H+ + NADPH => H2O + Isopentenyl diphosphate + NADP+  (cytosol)
   Genes: HMPREF9684_RS07780 or WP_005381349.1

Genes: HMPREF9684_RS08535, HMPREF9684_RS07780, WP_005381349.1, HMPREF9684_RS01060, WP_005379398.1, 866778.4.307.peg, HMPREF9684_RS05095, HMPREF9684_RS01110, HMPREF9684_RS01070, HMPREF9684_RS03200, HMPREF9684_RS06155, O3598_RS02345, WP_005380988.1, HMPREF9684_RS04085